Sulfur metabolism in Sapajus apella

Class: Energy metabolism. Proteins placed by automatic annotation (unreviewed entries).

Member: sulfite oxidase (EC 1.8.3.1). Genes: SUOX (A0A6J3IX53)
  sulfite + O2 + H2O = sulfate + H2O2 [RHEA:24600]
